4-hydroxyphenylacetate degradation in Pseudomonas linyingensis

Class: Aromatic compound metabolism. Proteins placed by automatic annotation (unreviewed entries).

Other members. Genes: SAMN05216201_102233 (A0A1H6TLV2)
